MapMan bin: Protein translocation > nucleus > nucleocytoplasmic transport
Species: Brassica oleracea
Database: MapMan bin assignment (PLAZA 5.0)
Identifier: 23.5.1
Parent bin: Protein translocation > nucleus
Child terms with annotated genes: Protein translocation > nucleus > nucleocytoplasmic transport > nuclear pore complex (NPC) (50); Protein translocation > nucleus > nucleocytoplasmic transport > cargo receptor activities (49); Protein translocation > nucleus > nucleocytoplasmic transport > GTPase (Ran) (4); Protein translocation > nucleus > nucleocytoplasmic transport > Ran-activating protein (Ran-GAP) (2); Protein translocation > nucleus > nucleocytoplasmic transport > Ran-activation accessory protein (RanBP1) (4); Protein translocation > nucleus > nucleocytoplasmic transport > RanGDP-specific nuclear import factor (NTF2) (6)

Protein translocation > nucleus > nucleocytoplasmic transport > nuclear pore complex (NPC) (50):
- BolC4t24360H
- BolC2t09716H
- BolC6t40401H
- BolC1t05000H
- BolC2t08411H
- BolC4t22385H
- BolC3t19647H
- BolC6t36574H
- BolC7t43085H
- BolC9t59878H
- BolC1t00204H
- BolC5t30028H
- BolC6t39777H
- BolC3t17809H
- BolC8t50833H
- BolC4t27335H
- BolC6t35869H
- BolC6t39968H
- BolC6t38157H
- BolC5t34029H
- BolC5t33769H
- BolC3t21593H
- BolC7t46282H
- BolC8t52091H
- BolC7t46773H
- BolC3t15027H
- BolC3t16701H
- BolC6t37108H
- BolC1t00559H
- BolC9t54684H
- BolC5t29604H
- BolC1t05369H
- BolC4t28411H
- BolC9t55160H
- BolC6t38106H
- BolC9t59592H
- BolC3t20222H
- BolC6t38107H
- BolC4t28262H
- BolC3t17078H
- BolC6t40336H
- BolC3t21386H
- BolC3t18387H
- BolC5t32536H
- BolC6t37597H
- BolC8t49004H
- BolC8t50885H
- BolC4t22226H
- BolC4t24894H
- BolC4t27268H

Protein translocation > nucleus > nucleocytoplasmic transport > cargo receptor activities (49):
- BolC1t02333H
- BolC1t02625H
- BolC1t05723H
- BolC1t05846H
- BolC2t06075H
- BolC2t06224H
- BolC2t06787H
- BolC2t06983H
- BolC2t07236H
- BolC2t07237H
- BolC2t08632H
- BolC2t09060H
- BolC2t09893H
- BolC2t11791H
- BolC3t13432H
- BolC3t13591H
- BolC3t14469H
- BolC3t16087H
- BolC3t16657H
- BolC3t18678H
- BolC4t21795H
- BolC4t23379H
- BolC4t24933H
- BolC4t27579H
- BolC5t28921H
- BolC5t29486H
- BolC5t33645H
- BolC5t34545H
- BolC5t34547H
- BolC5t34809H
- BolC5t34929H
- BolC5t35038H
- BolC6t37745H
- BolC6t39733H
- BolC7t41074H
- BolC7t42425H
- BolC7t44588H
- BolC7t45290H
- BolC7t46041H
- BolC8t48336H
- BolC8t48896H
- BolC8t48963H
- BolC8t52241H
- BolC9t53779H
- BolC9t54210H
- BolC9t57212H
- BolC9t58501H
- BolC9t58847H
- BolC9t59828H

Protein translocation > nucleus > nucleocytoplasmic transport > GTPase (Ran) (4):
BolC9t57444H, BolC2t07735H, BolC3t13606H, BolC2t07002H

Protein translocation > nucleus > nucleocytoplasmic transport > Ran-activating protein (Ran-GAP) (2):
- BolC8t51364H
- BolC9t58549H

Protein translocation > nucleus > nucleocytoplasmic transport > Ran-activation accessory protein (RanBP1) (4):
BolC3t14351H, BolC5t29292H, BolC8t47092H, BolC8t52606H

Protein translocation > nucleus > nucleocytoplasmic transport > RanGDP-specific nuclear import factor (NTF2) (6):
- BolC7t42296H
- BolC3t19716H
- BolC7t42242H
- BolC8t49102H
- BolC3t19657H
- BolC5t31378H
